Pathway: Biosynthesis of various other secondary metabolites - Streptomyces explomaris
KEGG pathway sexp00997
Organism: Streptomyces explomaris (Prokaryotes > Bacteria > Actinomycetota > Streptomyces)
Genes are placed on KEGG's reference pathway by orthology. The organism may not use every step.
Only part of this genome's gene assignments is listed here.
Class: Metabolism > Biosynthesis of other secondary metabolites

Reactions:
Dimethylallyl diphosphate + Isopentenyl diphosphate <=> Diphosphate + Geranyl diphosphate (R01658, EC 2.5.1.1). Catalysed by geranylgeranyl diphosphate synthase, type I: SLV14_001242, SLV14_001478, SLV14_001593.
Geranyl diphosphate + Isopentenyl diphosphate <=> Diphosphate + trans,trans-Farnesyl diphosphate (R02003, EC 2.5.1.10). Catalysed by geranylgeranyl diphosphate synthase, type I: SLV14_001242, SLV14_001478, SLV14_001593.
trans,trans-Farnesyl diphosphate + Isopentenyl diphosphate <=> Diphosphate + Geranylgeranyl diphosphate (R02061, EC 2.5.1.29). Catalysed by geranylgeranyl diphosphate synthase, type I: SLV14_001242, SLV14_001478, SLV14_001593.
